Organism: Tumebacillus flagellatus. Proteins placed by automatic annotation (unreviewed entries).

Sub-pathway: L-seryl-tRNA(Sec) from L-serine and tRNA(Sec)
Step 1 of 1: serine--tRNA ligase (EC 6.1.1.11). Genes: serS (EL26_22390, A0A074M594)
  tRNA(Sec) + L-serine + ATP = L-seryl-tRNA(Sec) + AMP + diphosphate + H(+) [RHEA:42580]
  tRNA(Ser) + L-serine + ATP = L-seryl-tRNA(Ser) + AMP + diphosphate + H(+) [RHEA:12292]

Sub-pathway: selenocysteinyl-tRNA(Sec) from L-seryl-tRNA(Sec) (bacterial route)
Step 1 of 1: L-seryl-tRNA(Sec) selenium transferase (EC 2.9.1.1). Genes: selA (EL26_01330, A0A074LYW0)
  L-seryl-tRNA(Sec) + selenophosphate + H(+) = L-selenocysteinyl-tRNA(Sec) + phosphate [RHEA:22728]

Pathway: selenocysteinyl-tRNA(Sec) biosynthesis (aminoacyl-trna biosynthesis) in Tumebacillus flagellatus.
